Lipoprotein biosynthesis (signal peptide cleavage) in Lederbergia lenta

Class: Protein modification. Proteins placed by automatic annotation (unreviewed entries).

Other members. Genes: lspA (NCTC4824_02733, A0A2X4WP84)
